Fatty acid beta-oxidation in Nothobranchius furzeri

Class: Lipid metabolism. Proteins placed by automatic annotation (unreviewed entries).

Member: carnitine O-palmitoyltransferase (EC 2.3.1.21). Genes: CPT1B (A0A1A8A1Q2), LOC107387996 (A0A1A8VDL3), ENSNFUG00015013954.1 (A0A8C6M639), CPT1A (A0A8C6P2J2)
  (R)-carnitine + hexadecanoyl-CoA = O-hexadecanoyl-(R)-carnitine + CoA [RHEA:12661]
Member: carnitine O-palmitoyltransferase (EC 2.3.1.21); carnitine O-octanoyltransferase (EC 2.3.1.137). Genes: CPT2 (A0A1A7ZP31)
  (R)-carnitine + hexadecanoyl-CoA = O-hexadecanoyl-(R)-carnitine + CoA [RHEA:12661]
  octanoyl-CoA + (R)-carnitine = O-octanoyl-(R)-carnitine + CoA [RHEA:17177]
  4,8-dimethylnonanoyl-CoA + (R)-carnitine = O-4,8-dimethylnonanoyl-(R)-carnitine + CoA [RHEA:44860]
  (R)-carnitine + (9Z)-octadecenoyl-CoA = O-(9Z)-octadecenoyl-(R)-carnitine + CoA [RHEA:44856]
  eicosanoyl-CoA + (R)-carnitine = O-eicosanoyl-(R)-carnitine + CoA [RHEA:44844]
  tetradecanoyl-CoA + (R)-carnitine = O-tetradecanoyl-(R)-carnitine + CoA [RHEA:44832]
  (9Z)-tetradecenoyl-CoA + (R)-carnitine = O-(9Z)-tetradecenoyl-(R)-carnitine + CoA [RHEA:44848]
  (5Z)-tetradecenoyl-CoA + (R)-carnitine = O-(5Z)-tetradecenoyl-(R)-carnitine + CoA [RHEA:44852]
  decanoyl-CoA + (R)-carnitine = O-decanoyl-(R)-carnitine + CoA [RHEA:44828]
  (R)-carnitine + octadecanoyl-CoA = O-octadecanoyl-(R)-carnitine + CoA [RHEA:44840]
  dodecanoyl-CoA + (R)-carnitine = O-dodecanoyl-R-carnitine + CoA [RHEA:40279]
Member: carnitine O-palmitoyltransferase (EC 2.3.1.21). Genes: ENSNFUG00015013954.1 (A0A8C6M9I8)
  (R)-carnitine + hexadecanoyl-CoA = O-hexadecanoyl-(R)-carnitine + CoA [RHEA:12661]
  4,8-dimethylnonanoyl-CoA + (R)-carnitine = O-4,8-dimethylnonanoyl-(R)-carnitine + CoA [RHEA:44860]
Member: enoyl-CoA hydratase (EC 4.2.1.17); long-chain-3-hydroxyacyl-CoA dehydrogenase (EC 1.1.1.211). Genes: HADHA (A0A8C6PE02)
  a (3S)-3-hydroxyacyl-CoA = a (2E)-enoyl-CoA + H2O [RHEA:16105]
  a 4-saturated-(3S)-3-hydroxyacyl-CoA = a (3E)-enoyl-CoA + H2O [RHEA:20724]
  (3S)-hydroxyhexadecanoyl-CoA + NAD(+) = 3-oxohexadecanoyl-CoA + NADH + H(+) [RHEA:31159]
  (3S)-hydroxydecanoyl-CoA + NAD(+) = 3-oxodecanoyl-CoA + NADH + H(+) [RHEA:31187]
  (3S)-hydroxyhexadecanoyl-CoA = (2E)-hexadecenoyl-CoA + H2O [RHEA:31163]
  (3S)-hydroxyoctanoyl-CoA + NAD(+) = 3-oxooctanoyl-CoA + NADH + H(+) [RHEA:31195]
  (3S)-3-hydroxydodecanoyl-CoA = (2E)-dodecenoyl-CoA + H2O [RHEA:31075]
  (3S)-3-hydroxydodecanoyl-CoA + NAD(+) = 3-oxododecanoyl-CoA + NADH + H(+) [RHEA:31179]
  (3S)-hydroxyoctanoyl-CoA = (2E)-octenoyl-CoA + H2O [RHEA:31199]
  (3S)-hydroxytetradecanoyl-CoA + NAD(+) = 3-oxotetradecanoyl-CoA + NADH + H(+) [RHEA:31167]
  1'-[1,2-di-(9Z,12Z-octadecadienoyl)-sn-glycero-3-phospho]-3'-[1-(9Z,12Z-octadecadienoyl)-sn-glycero-3-phospho]-glycerol + (9Z)-octadecenoyl-CoA = 1'-[1,2-di-(9Z,12Z-octadecadienoyl)-sn-glycero-3-phospho]-3'-[1-(9Z,12Z-octadecadienoyl)-2-(9Z-octadecenoyl)-sn-glycero-3-phospho]-glycerol + CoA [RHEA:43676]
  1'-[1,2-di-(9Z,12Z-octadecadienoyl)-sn-glycero-3-phospho]-3'-[1-(9Z,12Z-octadecadienoyl)-sn-glycero-3-phospho]-glycerol + (9Z,12Z)-octadecadienoyl-CoA = 1',3'-bis-[1,2-di-(9Z,12Z-octadecadienoyl)-sn-glycero-3-phospho]-glycerol + CoA [RHEA:43672]
  a long-chain (3S)-3-hydroxy fatty acyl-CoA + NAD(+) = a long-chain 3-oxo-fatty acyl-CoA + NADH + H(+) [RHEA:52656]
  1'-[1,2-di-(9Z,12Z-octadecadienoyl)-sn-glycero-3-phospho]-3'-[1-(9Z,12Z-octadecadienoyl)-sn-glycero-3-phospho]-glycerol + hexadecanoyl-CoA = 1'-[1,2-di-(9Z,12Z-octadecadienoyl)-sn-glycero-3-phospho]-3'-[1-(9Z,12Z-octadecadienoyl)-2-hexadecanoyl-sn-glycero-3-phospho]-glycerol + CoA [RHEA:43680]
Member: enoyl-CoA hydratase (EC 4.2.1.17); long-chain-3-hydroxyacyl-CoA dehydrogenase (EC 1.1.1.211). Genes: HADHA (A0A1A8A1A9)
  a (3S)-3-hydroxyacyl-CoA = a (2E)-enoyl-CoA + H2O [RHEA:16105]
  a 4-saturated-(3S)-3-hydroxyacyl-CoA = a (3E)-enoyl-CoA + H2O [RHEA:20724]
  (3S)-hydroxyhexadecanoyl-CoA + NAD(+) = 3-oxohexadecanoyl-CoA + NADH + H(+) [RHEA:31159]
  (3S)-hydroxydecanoyl-CoA + NAD(+) = 3-oxodecanoyl-CoA + NADH + H(+) [RHEA:31187]
  (3S)-hydroxyoctanoyl-CoA + NAD(+) = 3-oxooctanoyl-CoA + NADH + H(+) [RHEA:31195]
  (3S)-hydroxyhexadecanoyl-CoA = (2E)-hexadecenoyl-CoA + H2O [RHEA:31163]
  (3S)-hydroxytetradecanoyl-CoA + NAD(+) = 3-oxotetradecanoyl-CoA + NADH + H(+) [RHEA:31167]
  (3S)-3-hydroxydodecanoyl-CoA + NAD(+) = 3-oxododecanoyl-CoA + NADH + H(+) [RHEA:31179]
  (3S)-3-hydroxydodecanoyl-CoA = (2E)-dodecenoyl-CoA + H2O [RHEA:31075]
  (3S)-hydroxyoctanoyl-CoA = (2E)-octenoyl-CoA + H2O [RHEA:31199]
  1'-[1,2-di-(9Z,12Z-octadecadienoyl)-sn-glycero-3-phospho]-3'-[1-(9Z,12Z-octadecadienoyl)-sn-glycero-3-phospho]-glycerol + (9Z)-octadecenoyl-CoA = 1'-[1,2-di-(9Z,12Z-octadecadienoyl)-sn-glycero-3-phospho]-3'-[1-(9Z,12Z-octadecadienoyl)-2-(9Z-octadecenoyl)-sn-glycero-3-phospho]-glycerol + CoA [RHEA:43676]
  a long-chain (3S)-3-hydroxy fatty acyl-CoA + NAD(+) = a long-chain 3-oxo-fatty acyl-CoA + NADH + H(+) [RHEA:52656]
  1'-[1,2-di-(9Z,12Z-octadecadienoyl)-sn-glycero-3-phospho]-3'-[1-(9Z,12Z-octadecadienoyl)-sn-glycero-3-phospho]-glycerol + hexadecanoyl-CoA = 1'-[1,2-di-(9Z,12Z-octadecadienoyl)-sn-glycero-3-phospho]-3'-[1-(9Z,12Z-octadecadienoyl)-2-hexadecanoyl-sn-glycero-3-phospho]-glycerol + CoA [RHEA:43680]
  1'-[1,2-di-(9Z,12Z-octadecadienoyl)-sn-glycero-3-phospho]-3'-[1-(9Z,12Z-octadecadienoyl)-sn-glycero-3-phospho]-glycerol + (9Z,12Z)-octadecadienoyl-CoA = 1',3'-bis-[1,2-di-(9Z,12Z-octadecadienoyl)-sn-glycero-3-phospho]-glycerol + CoA [RHEA:43672]
Member: enoyl-CoA hydratase (EC 4.2.1.17); long-chain-3-hydroxyacyl-CoA dehydrogenase (EC 1.1.1.211). Genes: HADHA (A0A8C6PDL1)
  a (3S)-3-hydroxyacyl-CoA = a (2E)-enoyl-CoA + H2O [RHEA:16105]
  a 4-saturated-(3S)-3-hydroxyacyl-CoA = a (3E)-enoyl-CoA + H2O [RHEA:20724]
  (3S)-hydroxyhexadecanoyl-CoA + NAD(+) = 3-oxohexadecanoyl-CoA + NADH + H(+) [RHEA:31159]
  (3S)-hydroxydecanoyl-CoA + NAD(+) = 3-oxodecanoyl-CoA + NADH + H(+) [RHEA:31187]
  (3S)-hydroxyoctanoyl-CoA + NAD(+) = 3-oxooctanoyl-CoA + NADH + H(+) [RHEA:31195]
  (3S)-hydroxyhexadecanoyl-CoA = (2E)-hexadecenoyl-CoA + H2O [RHEA:31163]
  (3S)-hydroxyoctanoyl-CoA = (2E)-octenoyl-CoA + H2O [RHEA:31199]
  (3S)-3-hydroxydodecanoyl-CoA = (2E)-dodecenoyl-CoA + H2O [RHEA:31075]
  (3S)-3-hydroxydodecanoyl-CoA + NAD(+) = 3-oxododecanoyl-CoA + NADH + H(+) [RHEA:31179]
  (3S)-hydroxytetradecanoyl-CoA + NAD(+) = 3-oxotetradecanoyl-CoA + NADH + H(+) [RHEA:31167]
  1'-[1,2-di-(9Z,12Z-octadecadienoyl)-sn-glycero-3-phospho]-3'-[1-(9Z,12Z-octadecadienoyl)-sn-glycero-3-phospho]-glycerol + hexadecanoyl-CoA = 1'-[1,2-di-(9Z,12Z-octadecadienoyl)-sn-glycero-3-phospho]-3'-[1-(9Z,12Z-octadecadienoyl)-2-hexadecanoyl-sn-glycero-3-phospho]-glycerol + CoA [RHEA:43680]
  1'-[1,2-di-(9Z,12Z-octadecadienoyl)-sn-glycero-3-phospho]-3'-[1-(9Z,12Z-octadecadienoyl)-sn-glycero-3-phospho]-glycerol + (9Z)-octadecenoyl-CoA = 1'-[1,2-di-(9Z,12Z-octadecadienoyl)-sn-glycero-3-phospho]-3'-[1-(9Z,12Z-octadecadienoyl)-2-(9Z-octadecenoyl)-sn-glycero-3-phospho]-glycerol + CoA [RHEA:43676]
  a long-chain (3S)-3-hydroxy fatty acyl-CoA + NAD(+) = a long-chain 3-oxo-fatty acyl-CoA + NADH + H(+) [RHEA:52656]
  1'-[1,2-di-(9Z,12Z-octadecadienoyl)-sn-glycero-3-phospho]-3'-[1-(9Z,12Z-octadecadienoyl)-sn-glycero-3-phospho]-glycerol + (9Z,12Z)-octadecadienoyl-CoA = 1',3'-bis-[1,2-di-(9Z,12Z-octadecadienoyl)-sn-glycero-3-phospho]-glycerol + CoA [RHEA:43672]
Member: carnitine O-octanoyltransferase (EC 2.3.1.137). Genes: CROT (A0A1A8UE76)
  octanoyl-CoA + (R)-carnitine = O-octanoyl-(R)-carnitine + CoA [RHEA:17177]
  4,8-dimethylnonanoyl-CoA + (R)-carnitine = O-4,8-dimethylnonanoyl-(R)-carnitine + CoA [RHEA:44860]
Member: 3-hydroxyacyl-CoA dehydrogenase (EC 1.1.1.35); enoyl-CoA hydratase (EC 4.2.1.17); Delta(3)-Delta(2)-enoyl-CoA isomerase (EC 5.3.3.8). Genes: EHHADH (A0A8C6Q6B8)
  a (3S)-3-hydroxyacyl-CoA + NAD(+) = a 3-oxoacyl-CoA + NADH + H(+) [RHEA:22432]
  a 4-saturated-(3S)-3-hydroxyacyl-CoA = a (3E)-enoyl-CoA + H2O [RHEA:20724]
  a (3E)-enoyl-CoA = a 4-saturated (2E)-enoyl-CoA [RHEA:45228]
  a (3Z)-enoyl-CoA = a 4-saturated (2E)-enoyl-CoA [RHEA:45900]
  (3S)-hydroxyhexadecanoyl-CoA + NAD(+) = 3-oxohexadecanoyl-CoA + NADH + H(+) [RHEA:31159]
  (3S)-hydroxyhexanoyl-CoA = (2E)-hexenoyl-CoA + H2O [RHEA:30547]
  (3S)-hydroxydecanoyl-CoA = (2E)-decenoyl-CoA + H2O [RHEA:31191]
  (3S)-hydroxydecanoyl-CoA + NAD(+) = 3-oxodecanoyl-CoA + NADH + H(+) [RHEA:31187]
  (3E)-decenoyl-CoA = (2E)-decenoyl-CoA [RHEA:45752]
  (3E)-hexenoyl-CoA = (2E)-hexenoyl-CoA [RHEA:45736]
  (3S)-hydroxyhexadecanoyl-CoA = (2E)-hexadecenoyl-CoA + H2O [RHEA:31163]
  (3E,5Z)-tetradecadienoyl-CoA = (2E,5Z)-tetradecadienoyl-CoA [RHEA:47464]
  (3E,5Z)-octadienoyl-CoA = (2E,5Z)-octadienoyl-CoA [RHEA:49932]
  (3Z)-hexenoyl-CoA = (2E)-hexenoyl-CoA [RHEA:45748]
  (3S)-hydroxyhexadecanedioyl-CoA + NAD(+) = 3-oxohexadecanedioyl-CoA + NADH + H(+) [RHEA:40267]
  (2S,3S)-3-hydroxy-2-methylbutanoyl-CoA = (2E)-2-methylbut-2-enoyl-CoA + H2O [RHEA:31119]
  (2E)-hexadecenedioyl-CoA + H2O = (3S)-hydroxyhexadecanedioyl-CoA [RHEA:40259]
Member. Genes: HADHA (A0A8C6PDV7)
  (3S)-hydroxyhexadecanoyl-CoA + NAD(+) = 3-oxohexadecanoyl-CoA + NADH + H(+) [RHEA:31159]
  (3S)-hydroxydecanoyl-CoA + NAD(+) = 3-oxodecanoyl-CoA + NADH + H(+) [RHEA:31187]
  (3S)-hydroxyhexadecanoyl-CoA = (2E)-hexadecenoyl-CoA + H2O [RHEA:31163]
Member. Genes: CRAT (A0A8C6MD28)
  4,8-dimethylnonanoyl-CoA + (R)-carnitine = O-4,8-dimethylnonanoyl-(R)-carnitine + CoA [RHEA:44860]
Member. Genes: ECH1 (A0A1A8UT52)
  (3E,5Z,8Z,11Z,14Z)-eicosapentaenoyl-CoA = (2E,4E,8Z,11Z,14Z)-eicosapentaenoyl-CoA [RHEA:45224]
  (3E,5Z)-octadienoyl-CoA = (2E,4E)-octadienoyl-CoA [RHEA:45244]
Member. Genes: ECH1 (A0A8C6KI96)
  (3E,5Z)-octadienoyl-CoA = (2E,4E)-octadienoyl-CoA [RHEA:45244]
  (3E,5Z,8Z,11Z,14Z)-eicosapentaenoyl-CoA = (2E,4E,8Z,11Z,14Z)-eicosapentaenoyl-CoA [RHEA:45224]
Other members. Genes: HSD17B4 (A0A8C6LVA7), LOC107387996 (A0A8C6M297)
